One subsystem of Path2Models BMID000000142791, a genome-scale metabolic model of Natrinema sp. (strain J7-2): 2 reactions and 4 genes.
The model assigns no subsystems; reactions are grouped by the KEGG pathway of their KEGG reaction, so a group may be only a fragment of its pathway. Arrows are two-way because the pipeline did not curate directions.

1. L-tyrosine:2-oxoglutarate aminotransferase, EC 2.6.1.1, 2.6.1.5, 2.6.1.57, 2.6.1.9
   2-oxoglutarate + L-tyrosine zwitterion <-> 3-(4-hydroxyphenyl)pyruvate + L-glutamate  (intracellular)
   Genes: NJ7G_1211 or NJ7G_3742 or NJ7G_0770
   KEGG R00734

2. Prephenate:NAD+ oxidoreductase(decarboxylating), EC 1.3.1.12, 1.3.1.43, 1.3.1.52
   prephenate + NAD(+) <-> NADH(2-) + CO(2) + 3-(4-hydroxyphenyl)pyruvate  (intracellular)
   Genes: NJ7G_3764
   KEGG R01728

Genes: NJ7G_1211, NJ7G_3742, NJ7G_0770, NJ7G_3764

Subsystem: Novobiocin biosynthesis